Phosphatidylcholine biosynthesis in Terfezia boudieri ATCC MYA-4762

Class: Phospholipid metabolism. Proteins placed by automatic annotation (unreviewed entries).

Member: phosphatidylethanolamine N-methyltransferase (EC 2.1.1.17). Genes: L211DRAFT_832046 (A0A3N4MN94)
  a 1,2-diacyl-sn-glycero-3-phosphoethanolamine + S-adenosyl-L-methionine = a 1,2-diacyl-sn-glycero-3-phospho-N-methylethanolamine + S-adenosyl-L-homocysteine + H(+) [RHEA:11164]
Member: phosphatidyl-N-methylethanolamine N-methyltransferase (EC 2.1.1.71). Genes: L211DRAFT_777767 (A0A3N4M317)
  a 1,2-diacyl-sn-glycero-3-phospho-N,N-dimethylethanolamine + S-adenosyl-L-methionine = a 1,2-diacyl-sn-glycero-3-phosphocholine + S-adenosyl-L-homocysteine + H(+) [RHEA:32739]
  a 1,2-diacyl-sn-glycero-3-phospho-N-methylethanolamine + S-adenosyl-L-methionine = a 1,2-diacyl-sn-glycero-3-phospho-N,N-dimethylethanolamine + S-adenosyl-L-homocysteine + H(+) [RHEA:32735]
